MapMan bin: Protein homeostasis > proteolysis > serine-type peptidase activities > chloroplast Clp-type protease complex > proteolytic core component ClpP1/3-6
Species: Chenopodium quinoa
Database: MapMan bin assignment (MapMan store resource 546)
Identifier: 19.4.2.9.1
Parent bin: Protein homeostasis > proteolysis > serine-type peptidase activities > chloroplast Clp-type protease complex

Genes assigned to this bin (10):
- aur62011340-ra
- aur62023207-ra
- aur62016720-ra
- aur62006748-ra
- yp_009380155.1
- aur62007412-ra
- aur62027320-ra
- aur62023253-ra
- aur62032494-ra
- aur62000392-ra
